A KEGG organism pathway
Organism: Neomonachus schauinslandi (Hawaiian monk seal) (Eukaryotes > Animals > Mammals > Carnivora)
Genes are placed on KEGG's reference pathway by orthology. The organism may not use every step.

Reaction sequence 1
1. Propanoyl-CoA => (S)-Methylmalonyl-CoA. ATP + Propanoyl-CoA + HCO3- <=> ADP + Orthophosphate + (S)-Methylmalonyl-CoA (R01859, EC 6.4.1.3). Catalysed by propionyl-CoA carboxylase alpha subunit: PCCA (110585904); propionyl-CoA carboxylase beta subunit: PCCB (110570834).
2. (S)-Methylmalonyl-CoA <=> (R)-Methylmalonyl-CoA. (R)-Methylmalonyl-CoA <=> (S)-Methylmalonyl-CoA (R02765, EC 5.1.99.1). Catalysed by methylmalonyl-CoA/ethylmalonyl-CoA epimerase: MCEE (110572246).
3. (R)-Methylmalonyl-CoA <=> Succinyl-CoA (R00833, EC 5.4.99.2). Catalysed by methylmalonyl-CoA mutase: MMUT (110581949).

Reaction sequence 2 (genes listed for only part of it)
1. Propanoyl-CoA <=> Propenoyl-CoA. Electron-transferring flavoprotein + Propanoyl-CoA <=> Reduced electron-transferring flavoprotein + Propenoyl-CoA (R04432, EC 1.3.8.1). Catalysed by butyryl-CoA dehydrogenase: ACADS (110592444). Alternatively: Propanoyl-CoA + Oxygen <=> Propenoyl-CoA + Hydrogen peroxide (R12356, EC 1.3.3.6). Catalysed by acyl-CoA oxidase: ACOX3 (110569774), ACOX1 (110572592).
2. Propenoyl-CoA <=> 3-Hydroxypropionyl-CoA. 3-Hydroxypropionyl-CoA <=> Propenoyl-CoA + H2O (R03045, EC 4.2.1.17). Catalysed by enoyl-CoA hydratase: ECHS1 (110583136); enoyl-CoA hydratase / 3-hydroxyacyl-CoA dehydrogenase / 3,2-trans-enoyl-CoA isomerase: EHHADH (110582430); enoyl-CoA hydratase / long-chain 3-hydroxyacyl-CoA dehydrogenase: HADHA (110587297).
3. 3-Hydroxypropionyl-CoA => 3-Hydroxypropanoate. 3-Hydroxypropanoate + CoA <=> 3-Hydroxypropionyl-CoA + H2O (R03158, EC 3.1.2.4). Catalysed by 3-hydroxyisobutyryl-CoA hydrolase: HIBCH (110592378).
4. 3-Hydroxypropanoate <=> 3-Oxopropanoate. Reaction R01608. No gene is listed for this step.
5. 3-Oxopropanoate => Acetyl-CoA. 3-Oxopropanoate + CoA + NAD+ <=> Acetyl-CoA + CO2 + NADH + H+ (R00705, EC 1.2.1.18, 1.2.1.27). Catalysed by malonate-semialdehyde dehydrogenase (acetylating) / methylmalonate-semialdehyde dehydrogenase: ALDH6A1 (110571638). Alternatively: 3-Oxopropanoate + CoA + NADP+ <=> Acetyl-CoA + CO2 + NADPH + H+ (R00706, EC 1.2.1.18). Catalysed by malonate-semialdehyde dehydrogenase (acetylating) / methylmalonate-semialdehyde dehydrogenase: ALDH6A1.

Further reactions
  Propanoyl-CoA <=> Propionyladenylate. Propionyladenylate + CoA <=> AMP + Propanoyl-CoA (R00926, EC 6.2.1.1, 6.2.1.17). Catalysed by acetyl-CoA synthetase: ACSS2 (110579393), ACSS1 (110590060); propionyl-CoA synthetase: ACSS3 (110580193).
  Propionyladenylate <=> Propanoate. ATP + Propanoate <=> Diphosphate + Propionyladenylate (R01354, EC 6.2.1.1, 6.2.1.17). Catalysed by acetyl-CoA synthetase: ACSS2, ACSS1; propionyl-CoA synthetase: ACSS3.
  Thiamin diphosphate + 2-Oxobutanoate => 2-(alpha-Hydroxypropyl)thiamine diphosphate. 2-Oxobutanoate + Thiamin diphosphate <=> 2-(alpha-Hydroxypropyl)thiamine diphosphate + CO2 (R10996, EC 1.2.4.4). Catalysed by 2-oxoisovalerate dehydrogenase E1 component subunit alpha: BCKDHA (110590246); 2-oxoisovalerate dehydrogenase E1 component subunit beta: BCKDHB (110583115).
  2-(alpha-Hydroxypropyl)thiamine diphosphate + Enzyme N6-(lipoyl)lysine <=> Enzyme N6-(S-propyldihydrolipoyl)lysine + Thiamin diphosphate (R10997, EC 1.2.4.4). Catalysed by 2-oxoisovalerate dehydrogenase E1 component subunit alpha: BCKDHA; 2-oxoisovalerate dehydrogenase E1 component subunit beta: BCKDHB.
  Enzyme N6-(S-propyldihydrolipoyl)lysine => Enzyme N6-(dihydrolipoyl)lysine + Propanoyl-CoA. Propanoyl-CoA + Enzyme N6-(dihydrolipoyl)lysine <=> CoA + Enzyme N6-(S-propyldihydrolipoyl)lysine (R10998, EC 2.3.1.168). Catalysed by 2-oxoisovalerate dehydrogenase E2 component (dihydrolipoyl transacylase): DBT (110580347).
  Enzyme N6-(dihydrolipoyl)lysine => Enzyme N6-(lipoyl)lysine. Enzyme N6-(dihydrolipoyl)lysine + NAD+ <=> Enzyme N6-(lipoyl)lysine + NADH + H+ (R07618, EC 1.8.1.4). Catalysed by dihydrolipoyl dehydrogenase: DLD (110574264).
  beta-Alanine <=> 3-Oxopropanoate. beta-Alanine + 2-Oxoglutarate <=> 3-Oxopropanoate + L-Glutamate (R00908, EC 2.6.1.19). Catalysed by 4-aminobutyrate aminotransferase / (S)-3-amino-2-methylpropionate transaminase: ABAT (110587863).
  Acetyl-CoA => Malonyl-CoA. ATP + Acetyl-CoA + HCO3- <=> ADP + Orthophosphate + Malonyl-CoA (R00742, EC 6.4.1.2). Catalysed by acetyl-CoA carboxylase / biotin carboxylase 2: ACACB (110592557); acetyl-CoA carboxylase / biotin carboxylase 1: ACACA (110593290).
  Malonyl-CoA => Acetyl-CoA. Malonyl-CoA <=> Acetyl-CoA + CO2 (R00233, EC 4.1.1.9). Catalysed by malonyl-CoA decarboxylase: MLYCD (110591702).
  (S)-Methylmalonyl-CoA => Propanoyl-CoA. (S)-Methylmalonyl-CoA <=> Propanoyl-CoA + CO2 (R00923, EC 4.1.1.-). Catalysed by ethylmalonyl-CoA/methylmalonyl-CoA decarboxylase: ECHDC1 (110583662).
  (S)-Methylmalonate semialdehyde => Propanoyl-CoA. (S)-Methylmalonate semialdehyde + CoA + NAD+ <=> Propanoyl-CoA + CO2 + NADH + H+ (R00935, EC 1.2.1.27). Catalysed by malonate-semialdehyde dehydrogenase (acetylating) / methylmalonate-semialdehyde dehydrogenase: ALDH6A1.
  Succinate <=> Succinyl-CoA. GTP + Succinate + CoA <=> GDP + Orthophosphate + Succinyl-CoA (R00432, EC 6.2.1.4). Catalysed by succinyl-CoA synthetase alpha subunit: SUCLG1 (110587575); succinyl-CoA synthetase beta subunit: SUCLA2 (110579775), SUCLG2 (110585045).
  2-Hydroxybutanoic acid <=> 2-Oxobutanoate. 2-Hydroxybutanoic acid + NAD+ <=> 2-Oxobutanoate + NADH + H+ (R01000, EC 1.1.1.27). Catalysed by L-lactate dehydrogenase: 110569832, 110571842, 110576248, 110576250, 110580164, LDHB (110580910), 110583041, 110587303, 110588028, 110589046, 110590435.

Name of this pathway: Propanoate metabolism - Neomonachus schauinslandi (Hawaiian monk seal)
KEGG pathway nsu00640
Class: Metabolism > Carbohydrate metabolism

Modules complete in this genome
  Propanoyl-CoA metabolism, propanoyl-CoA => succinyl-CoA (M00741)
